Pathway: Glutathione metabolism - Agelaius tricolor (tricolored blackbird)
KEGG pathway atrc00480
Organism: Agelaius tricolor (tricolored blackbird) (Eukaryotes > Animals > Birds > Passeriformes)
Genes are placed on KEGG's reference pathway by orthology. The organism may not use every step.
Only part of this genome's gene assignments is listed here.
Class: Metabolism > Metabolism of other amino acids

[Glutathione biosynthesis, glutamate => glutathione (module M00118, complete in this genome)]
Step 1: L-Glutamate => gamma-L-Glutamyl-L-cysteine. ATP + L-Glutamate + L-Cysteine <=> ADP + Orthophosphate + gamma-L-Glutamyl-L-cysteine (R00894, EC 6.3.2.2). Catalysed by glutamate---cysteine ligase catalytic subunit: GCLC (139597349); glutamate---cysteine ligase regulatory subunit: GCLM (139594323).
Step 2: gamma-L-Glutamyl-L-cysteine => Glutathione. ATP + gamma-L-Glutamyl-L-cysteine + Glycine <=> ADP + Orthophosphate + Glutathione (R00497, EC 6.3.2.3). Catalysed by glutathione synthase: GSS (139599618).

[Further reactions]
* gamma-L-Glutamyl-L-cysteine => L-Cysteine + 5-Oxoproline. gamma-L-Glutamyl-L-cysteine <=> 5-Oxoproline + L-Cysteine (R02743, EC 4.3.2.9). Catalysed by gamma-glutamylcyclotransferase: GGCT (139591168).
* 5-Oxoproline => L-Glutamate. ATP + 5-Oxoproline + 2 H2O <=> ADP + Orthophosphate + L-Glutamate (R00251, EC 3.5.2.9). Catalysed by 5-oxoprolinase (ATP-hydrolysing): OPLAH (139585459).
* NADPH + Glutathione disulfide => NADP+ + Glutathione. 2 Glutathione + NADP+ <=> Glutathione disulfide + NADPH + H+ (R00115, EC 1.8.1.7). Catalysed by glutathione reductase (NADPH): GSR (139592003).
* Glutathione => Glutathione disulfide. Hydrogen peroxide + 2 Glutathione <=> Glutathione disulfide + 2 H2O (R00274, EC 1.11.1.9). Catalysed by glutathione peroxidase: GPX8 (139589208), GPX2 (139590428), GPX7 (139594517), GPX1 (139595935), GPX3 (139597740).
* Glutathione => Cys-Gly + L-Glutamate. Glutathione + H2O <=> Cys-Gly + L-Glutamate (R00494, EC 3.4.19.13). Catalysed by gamma-glutamyltranspeptidase / glutathione hydrolase: GGT7 (139604284); gamma-glutamyltranspeptidase / glutathione hydrolase / leukotriene-C4 hydrolase: GGT1 (139598804), GGT5 (139598806).
* Cys-Gly => Glycine + L-Cysteine. Cys-Gly + H2O <=> L-Cysteine + Glycine (R00899, EC 3.4.11.1, 3.4.11.2). Catalysed by aminopeptidase N: ANPEP (139596660); cytosol aminopeptidase: LAP3 (139592560).
* Glutathione + L-Amino acid => (5-L-Glutamyl)-L-amino acid + Cys-Gly. Glutathione + L-Amino acid <=> Cys-Gly + (5-L-Glutamyl)-L-amino acid (R01262, EC 2.3.2.2). Catalysed by gamma-glutamyltranspeptidase / glutathione hydrolase: GGT7; gamma-glutamyltranspeptidase / glutathione hydrolase / leukotriene-C4 hydrolase: GGT1, GGT5.
* (5-L-Glutamyl)-L-amino acid <=> 5-Oxoproline + L-Amino acid (R03749, EC 4.3.2.9). Catalysed by gamma-glutamylcyclotransferase: GGCT.
* Glutathione => Glutathione disulfide. Insulin + 2 Glutathione <=> Reduced insulin + Glutathione disulfide (R02824, EC 1.8.4.2). Catalysed by protein-disulfide reductase (glutathione): TXNDC12 (139593998).
* Glutathione => Glutathione disulfide. Lipid hydroperoxide + 2 Glutathione <=> Lipid + Glutathione disulfide + 2 H2O (R03167, EC 1.11.1.12). Catalysed by phospholipid-hydroperoxide glutathione peroxidase: GPX4 (139602157).
* RX + Glutathione => R-S-Glutathione. RX + Glutathione <=> Halide + R-S-Glutathione (R03522, EC 2.5.1.18). Catalysed by prostaglandin-H2 D-isomerase / glutathione transferase: HPGDS (139592147); glutathione S-transferase kappa 1: GSTK1 (139592815); glutathione transferase: LANCL1 (139593479).
* R-S-Glutathione => R-S-Cysteinylglycine + L-Glutamate. R-S-Glutathione + H2O <=> R-S-Cysteinylglycine + L-Glutamate (R03916, EC 2.3.2.2). Catalysed by gamma-glutamyltranspeptidase / glutathione hydrolase: GGT7; gamma-glutamyltranspeptidase / glutathione hydrolase / leukotriene-C4 hydrolase: GGT1, GGT5.
* R-S-Cysteinylglycine => S-Substituted L-cysteine + Glycine. R-S-Cysteinylglycine + H2O <=> S-Substituted L-cysteine + Glycine (R04951, EC 3.4.11.1, 3.4.11.2). Catalysed by aminopeptidase N: ANPEP; cytosol aminopeptidase: LAP3.
* S-Substituted L-cysteine + Acetyl-CoA => S-Substituted N-acetyl-L-cysteine. Acetyl-CoA + S-Substituted L-cysteine <=> CoA + S-Substituted N-acetyl-L-cysteine (R04950, EC 2.3.1.80). Catalysed by N-acetyltransferase 8: NAT8 (139604686).
* Glutathione => Glutathione disulfide. Protein dithiol + Glutathione disulfide <=> Protein disulfide + 2 Glutathione (R03915, EC 1.8.4.2). Catalysed by protein-disulfide reductase (glutathione): TXNDC12.
* Glutathione <=> Cys-Gly + 5-Oxoproline (R11861, EC 4.3.2.7). Catalysed by glutathione-specific gamma-glutamylcyclotransferase: CHAC1 (139590158), CHAC2 (139602368).
* Glutathione => Glutathione disulfide. 2 Glutathione + ROOH <=> Glutathione disulfide + H2O + ROH (R12578, EC 1.11.1.27). Catalysed by peroxiredoxin 6: PRDX6 (139594116).
* Spermidine => Spermine. S-Adenosylmethioninamine + Spermidine <=> 5'-Methylthioadenosine + Spermine (R02869, EC 2.5.1.22). Catalysed by spermine synthase: SMS (139591617).
* Tryparedoxin => Tryparedoxin disulfide. 2'-Deoxyribonucleoside diphosphate + Tryparedoxin disulfide + H2O <=> Ribonucleoside diphosphate + Tryparedoxin (R08363, EC 1.17.4.1). Catalysed by ribonucleoside-diphosphate reductase subunit M1: RRM1 (139591455); ribonucleoside-diphosphate reductase subunit M2: RRM2B (139587304), RRM2 (139596553).
* Trypanothione => Trypanothione disulfide. 2'-Deoxyribonucleoside diphosphate + Trypanothione disulfide + H2O <=> Ribonucleoside diphosphate + Trypanothione (R08364, EC 1.17.4.1). Catalysed by ribonucleoside-diphosphate reductase subunit M1: RRM1; ribonucleoside-diphosphate reductase subunit M2: RRM2B, RRM2.
* NADP+ => NADPH. Isocitrate + NADP+ <=> 2-Oxoglutarate + CO2 + NADPH + H+ (R00267, EC 1.1.1.42). Catalysed by isocitrate dehydrogenase: IDH1 (139593630), IDH2 (139596662).
* NADP+ => NADPH. 6-Phospho-D-gluconate + NADP+ <=> D-Ribulose 5-phosphate + CO2 + NADPH + H+ (R01528, EC 1.1.1.44). Catalysed by 6-phosphogluconate dehydrogenase: PGD (139600591).
* NADP+ => NADPH. beta-D-Glucose 6-phosphate + NADP+ <=> D-Glucono-1,5-lactone 6-phosphate + NADPH + H+ (R02736, EC 1.1.1.363, 1.1.1.49). Catalysed by glucose-6-phosphate 1-dehydrogenase: G6PD (139586233).
* L-Ornithine => Putrescine. L-Ornithine <=> Putrescine + CO2 (R00670, EC 4.1.1.17). Catalysed by ornithine decarboxylase: ODC1 (139596513).
* Putrescine => Spermidine. S-Adenosylmethioninamine + Putrescine <=> 5'-Methylthioadenosine + Spermidine (R01920, EC 2.5.1.16). Catalysed by spermidine synthase: SRM (139600600).
* Cadaverine => Aminopropylcadaverine. S-Adenosylmethioninamine + Cadaverine <=> 5'-Methylthioadenosine + Aminopropylcadaverine (R08359, EC 2.5.1.16). Catalysed by spermidine synthase: SRM.

[Modules complete in this genome]
* Glutathione biosynthesis, glutamate => glutathione (M00118)
